Protein sumoylation in Micromonas commoda

Class: Protein modification. Proteins placed by automatic annotation (unreviewed entries).

Other members. Genes: MICPUN_57354 (C1E2S9), MICPUN_63834 (C1EFL6)
